A KEGG organism pathway
Organism: Sporomusa termitida (Prokaryotes > Bacteria > other Bacillota > Sporomusa)
Derived from the reference map by orthology, which does not show that the pathway is active here.

[Interactions and regulation (reference wiring, genes placed by orthology)]
- cheA/SPTER_43530 [cheA] activates cheY_1/cheY_2/cheY_3, cheB_1 group (cheB_1, cheB_2, cheB_3, cheB_6) and cheV by phosphorylation.
- cheB_1 group activates and inhibits mcpB_1 group (mcpB_1, mcpB_2, mcpA_1, mcpB_3, mcpB_4, mcpB_5, mcpB_6, mcpA_2, mcpB_7, SPTER_02160 [mcp], SPTER_09320 [mcp], SPTER_27970 [mcp], SPTER_28600 [mcp], SPTER_33220 [mcp], SPTER_37850 [mcp], SPTER_40870 [mcp], SPTER_43090 [mcp], SPTER_43160 [mcp], SPTER_45810 [mcp]) by demethylation.
- mcpB_1 group activates the complex of cheW_1/cheW_2 + cheA/SPTER_43530 [cheA].
- cheY_1/cheY_2/cheY_3 acts indirectly on the complex of SPTER_18290 [fliN] + fliM + fliG.
- cheY_1/cheY_2/cheY_3 dissociates from cheC.
- cheC binds cheD.
- cheD activates mcpB_1 group.
- The complex of SPTER_18290 [fliN] + fliM + fliG acts indirectly on the complex of pomA + motB.
- cheR_1 group (cheR_1, cheR_2, cheB_3, cheB_6) activates and inhibits mcpB_1 group by methylation.
- cheX inhibits cheY_1/cheY_2/cheY_3 by dephosphorylation.
- SPTER_18290 [fliN] inhibits cheY_1/cheY_2/cheY_3 by dephosphorylation.

[Genes]
- SPTER_02160: Methyl-accepting chemotaxis protein (MCP) signaling domain protein [K03406]
- mcpB_1 (SPTER_02460): Methyl-accepting chemotaxis protein McpB [K03406]
- mcpB_2 (SPTER_07090): Methyl-accepting chemotaxis protein McpB [K03406]
- SPTER_09320: Methyl-accepting chemotaxis protein (MCP) signaling domain protein [K03406]
- mcpA_1 (SPTER_11200): Methyl-accepting chemotaxis protein McpA [K03406]
- mcpB_3 (SPTER_11230): Methyl-accepting chemotaxis protein McpB [K03406]
- mcpB_4 (SPTER_11860): Methyl-accepting chemotaxis protein McpB [K03406]
- mcpB_5 (SPTER_12730): Methyl-accepting chemotaxis protein McpB [K03406]
- SPTER_27970: Methyl-accepting chemotaxis protein (MCP) signaling domain protein [K03406]
- SPTER_28600: Methyl-accepting chemotaxis protein (MCP) signaling domain protein [K03406]
- mcpB_6 (SPTER_28940): Methyl-accepting chemotaxis protein McpB [K03406]
- mcpA_2 (SPTER_30370): Methyl-accepting chemotaxis protein McpA [K03406]
- SPTER_33220: Methyl-accepting chemotaxis protein (MCP) signaling domain protein [K03406]
- SPTER_37850: Methyl-accepting chemotaxis protein (MCP) signaling domain protein [K03406]
- SPTER_40870: Methyl-accepting chemotaxis protein (MCP) signaling domain protein [K03406]
- mcpB_7 (SPTER_41480): Methyl-accepting chemotaxis protein McpB [K03406]
- SPTER_43090: Methyl-accepting chemotaxis protein (MCP) signaling domain protein [K03406]
- SPTER_43160: Methyl-accepting chemotaxis protein (MCP) signaling domain protein [K03406]
- SPTER_45810: Methyl-accepting chemotaxis protein (MCP) signaling domain protein [K03406]
- cheA (SPTER_18410): Chemotaxis protein CheA [K03407; EC 2.7.13.3]
- SPTER_43530: Histidine kinase-, DNA gyrase B-, and HSP90-like ATPase [K03407; EC 2.7.13.3]
- cheW_1 (SPTER_18420): Chemotaxis protein CheW [K03408]
- cheW_2 (SPTER_47660): Chemotaxis protein CheW [K03408]
- cheY_1 (SPTER_18300): Chemotaxis protein CheY [K03413]
- cheY_2 (SPTER_23290): Chemotaxis protein CheY [K03413]
- cheY_3 (SPTER_40250): Chemotaxis protein CheY [K03413]
- cheC (SPTER_18430): CheY-P phosphatase CheC [K03410]
- cheX (SPTER_00360): CheY-P phosphatase CheX [K03409]
- cheB_1 (SPTER_09100): Chemotaxis response regulator protein-glutamate methyleSPTERase [K03412; EC 3.1.1.61, 3.5.1.44]
- cheB_2 (SPTER_18400): Chemotaxis response regulator protein-glutamate methyleSPTERase [K03412; EC 3.1.1.61, 3.5.1.44]
- cheB_3 (SPTER_25970): Chemotaxis response regulator protein-glutamate methyleSPTERase [K13924; EC 2.1.1.80, 3.1.1.61]
- cheB_6 (SPTER_43580): Chemotaxis response regulator protein-glutamate methyleSPTERase [K13924; EC 2.1.1.80, 3.1.1.61]
- cheV (SPTER_45610): Chemotaxis protein CheV [K03415]
- cheD (SPTER_18440): Chemoreceptor glutamine deamidase CheD [K03411; EC 3.5.1.44]
- cheR_1 (SPTER_09090): Chemotaxis protein methyltransferase [K00575; EC 2.1.1.80]
- cheR_2 (SPTER_46850): Chemotaxis protein methyltransferase [K00575; EC 2.1.1.80]
- fliG (SPTER_18160): Flagellar motor switch protein FliG [K02410]
- fliM (SPTER_18280): Flagellar motor switch protein FliM [K02416]
- SPTER_18290: fliN: flagellar motor switch protein FliN [K02417]
- pomA (SPTER_08430): Chemotaxis protein PomA [K02556]
- motB (SPTER_08440): Motility protein B [K02557]

Name of this pathway: Bacterial chemotaxis - Sporomusa termitida
KEGG pathway sted02030
Class: Cellular Processes > Cell motility

Chemotaxis is the process by which cells sense chemical gradients in their environment and then move towards more favorable conditions. In chemotaxis, events at the receptors control autophosphorylation of the CheA histidine kinase, and the phosphohistidine is the substrate for the response regulator CheY, which catalyzes the transfer of the phosphoryl group to a conserved aspartate. The resulting CheY-P can interact with the switch mechanism in the motor. This interaction causes a change in behavior, such as in direction or speed of rotation of flagella.
